Pyridoxal 5'-phosphate salvage in Bradyrhizobium centrolobii

Class: Cofactor metabolism. Proteins placed by automatic annotation (unreviewed entries).

Sub-pathway: pyridoxal 5'-phosphate from pyridoxine 5'-phosphate
Step 1 of 1: pyridoxal 5'-phosphate synthase (EC 1.4.3.5). Genes: pdxH (AYJ54_25310, A0A176YCI0)
  pyridoxine 5'-phosphate + O2 = pyridoxal 5'-phosphate + H2O2 [RHEA:15149]
  pyridoxamine 5'-phosphate + O2 + H2O = pyridoxal 5'-phosphate + H2O2 + NH4(+) [RHEA:15817]
